Organism: Solanum tuberosum
Source: MapMan bin assignment (Mercator4 v7, UniTato)

Preinitiation (21):
Soltu.DM.06G032160, Soltu.DM.07G000030, Soltu.DM.12G029710, Soltu.DM.01G001670, Soltu.DM.06G001210, Soltu.DM.02G022080, Soltu.DM.01G049950, Soltu.DM.01G046980, Soltu.DM.02G013800, Soltu.DM.03G002070, Soltu.DM.01G033750, Soltu.DM.11G015130, Soltu.DM.03G023820, Soltu.DM.05G004380, Soltu.DM.05G005860, Soltu.DM.06G028840, Soltu.DM.01G027180, Soltu.DM.11G008310, Soltu.DM.07G017030, Soltu.DM.06G010940, Soltu.DM.01G024810

Initiation (11):
Soltu.DM.01G051100, Soltu.DM.09G017270, Soltu.DM.05G004300, Soltu.DM.03G033080, Soltu.DM.09G004700, Soltu.DM.09G006490, Soltu.DM.11G020140, Soltu.DM.01G044740, Soltu.DM.12G010350, Soltu.DM.05G024940, Soltu.DM.01G026140

Elongation (27):
Soltu.DM.06G017060, Soltu.DM.08G021300, Soltu.DM.07G000990, Soltu.DM.01G000010, Soltu.DM.08G028960, Soltu.DM.03G029210, Soltu.DM.10G026120, Soltu.DM.04G016870, Soltu.DM.09G003140, Soltu.DM.07G007160, Soltu.DM.08G027160, Soltu.DM.09G028470, Soltu.DM.10G003050, Soltu.DM.10G026160, Soltu.DM.05G023580, Soltu.DM.11G021510, Soltu.DM.06G031970, Soltu.DM.02G028580, Soltu.DM.11G021900, Soltu.DM.05G010880, Soltu.DM.10G025500, Soltu.DM.01G012060, Soltu.DM.03G009910, Soltu.DM.03G019150, Soltu.DM.05G015660,
Soltu.DM.07G013510, Soltu.DM.11G009630

Maturation (6):
Soltu.DM.05G000180, Soltu.DM.01G041240, Soltu.DM.01G029580, Soltu.DM.02G012000, Soltu.DM.11G020760, Soltu.DM.11G006540

Telomere (19):
Soltu.DM.01G020470 Soltu.DM.01G026530 Soltu.DM.01G027550 Soltu.DM.01G052130 Soltu.DM.02G013390 Soltu.DM.03G036800 Soltu.DM.04G007690 Soltu.DM.05G024910 Soltu.DM.06G004060 Soltu.DM.06G031580 Soltu.DM.06G032820 Soltu.DM.07G008250 Soltu.DM.07G022300 Soltu.DM.09G005630 Soltu.DM.10G027110 Soltu.DM.11G017050 Soltu.DM.11G023110 Sotub04g022500 Sotub08g010160

Organelle machinery (25):
Soltu.DM.07G028270, Soltu.DM.09G006290, Soltu.DM.11G015310, Soltu.DM.09G027590, Soltu.DM.05G004920, Soltu.DM.05G006310, Soltu.DM.07G027710, Soltu.DM.07G025910, Soltu.DM.05G026480, Soltu.DM.11G016930, Soltu.DM.12G016130, Soltu.DM.03G035870, Soltu.DM.11G010010, Soltu.DM.03G010260, Soltu.DM.02G002790, Soltu.DM.08G004110, Soltu.DM.10G028180, Soltu.DM.01G036080, Soltu.DM.01G005490, Soltu.DM.02G021730, Soltu.DM.12G012880, Soltu.DM.11G026120, Soltu.DM.04G034330, Soltu.DM.01G039810, Soltu.DM.09G020540

Endoreduplication (25):
PGSC0003DMG400012096, Soltu.DM.01G011150, Soltu.DM.01G011160, Soltu.DM.02G029890, Soltu.DM.03G012380, Soltu.DM.04G015840, Soltu.DM.04G015850, Soltu.DM.04G015880, Soltu.DM.04G015890, Soltu.DM.04G015900, Soltu.DM.04G015910, Soltu.DM.04G034790, Soltu.DM.05G022940, Soltu.DM.06G006770, Soltu.DM.06G006790, Soltu.DM.07G008540, Soltu.DM.07G008560, Soltu.DM.07G008570, Soltu.DM.07G008580, Soltu.DM.07G008600, Soltu.DM.07G008610, Soltu.DM.07G008620, Soltu.DM.07G008630, Soltu.DM.07G008650, Soltu.DM.09G006640

MapMan bin: Cell division > DNA replication
Identifier: 12.1
Parent bin: Cell division
Child terms with annotated genes: Cell division > DNA replication > preinitiation (21); Cell division > DNA replication > initiation (11); Cell division > DNA replication > elongation (27); Cell division > DNA replication > maturation (6); Cell division > DNA replication > telomere replication (19); Cell division > DNA replication > organelle machinery (25); Cell division > DNA replication > endoreduplication (25)
